A KEGG organism pathway
Organism: Actinacidiphila reveromycinica (Prokaryotes > Bacteria > Actinomycetota > Actinacidiphila)
Derived from the reference map by orthology, which does not show that the pathway is active here.

## Reactions
* Acetoacetyl-[acp] <=> (3R)-3-Hydroxybutanoyl-[acyl-carrier protein]. (3R)-3-Hydroxybutanoyl-[acyl-carrier protein] + NADP+ <=> Acetoacetyl-[acp] + NADPH + H+ (R04533, EC 1.1.1.100). Catalysed by 3-oxoacyl-[acyl-carrier protein] reductase: RVR_6012.
* But-2-enoyl-[acyl-carrier protein] <=> Butyryl-[acp]. Butyryl-[acp] + NAD+ <=> But-2-enoyl-[acyl-carrier protein] + NADH + H+ (R04429, EC 1.3.1.9). Catalysed by enoyl-[acyl-carrier protein] reductase / trans-2-enoyl-CoA reductase (NAD+): RVR_2085.
* 3-Oxohexanoyl-[acp] <=> (3R)-3-Hydroxyhexanoyl-[acyl-carrier protein]. (3R)-3-Hydroxyhexanoyl-[acyl-carrier protein] + NADP+ <=> 3-Oxohexanoyl-[acp] + NADPH + H+ (R04953, EC 1.1.1.100). Catalysed by 3-oxoacyl-[acyl-carrier protein] reductase: RVR_6012.
* trans-Hex-2-enoyl-[acp] <=> Hexanoyl-[acp]. Hexanoyl-[acp] + NAD+ <=> trans-Hex-2-enoyl-[acp] + NADH + H+ (R04955, EC 1.3.1.9). Catalysed by enoyl-[acyl-carrier protein] reductase / trans-2-enoyl-CoA reductase (NAD+): RVR_2085.
* 3-Oxooctanoyl-[acp] <=> (3R)-3-Hydroxyoctanoyl-[acyl-carrier protein]. (3R)-3-Hydroxyoctanoyl-[acyl-carrier protein] + NADP+ <=> 3-Oxooctanoyl-[acp] + NADPH + H+ (R04536, EC 1.1.1.100). Catalysed by 3-oxoacyl-[acyl-carrier protein] reductase: RVR_6012.
* trans-Oct-2-enoyl-[acp] <=> Octanoyl-[acp]. Octanoyl-[acp] + NAD+ <=> trans-Oct-2-enoyl-[acp] + NADH + H+ (R04958, EC 1.3.1.9). Catalysed by enoyl-[acyl-carrier protein] reductase / trans-2-enoyl-CoA reductase (NAD+): RVR_2085.
* 3-Oxodecanoyl-[acp] <=> (3R)-3-Hydroxydecanoyl-[acyl-carrier protein]. (3R)-3-Hydroxydecanoyl-[acyl-carrier protein] + NADP+ <=> 3-Oxodecanoyl-[acp] + NADPH (R04534, EC 1.1.1.100). Catalysed by 3-oxoacyl-[acyl-carrier protein] reductase: RVR_6012.
* trans-Dec-2-enoyl-[acp] <=> Decanoyl-[acp]. Decanoyl-[acp] + NAD+ <=> trans-Dec-2-enoyl-[acp] + NADH + H+ (R04961, EC 1.3.1.9). Catalysed by enoyl-[acyl-carrier protein] reductase / trans-2-enoyl-CoA reductase (NAD+): RVR_2085.
* 3-Oxododecanoyl-[acp] <=> (3R)-3-Hydroxydodecanoyl-[acyl-carrier protein]. (3R)-3-Hydroxydodecanoyl-[acyl-carrier protein] + NADP+ <=> 3-Oxododecanoyl-[acp] + NADPH + H+ (R04964, EC 1.1.1.100). Catalysed by 3-oxoacyl-[acyl-carrier protein] reductase: RVR_6012.
* trans-Dodec-2-enoyl-[acp] <=> Dodecanoyl-[acyl-carrier protein]. Dodecanoyl-[acyl-carrier protein] + NAD+ <=> trans-Dodec-2-enoyl-[acp] + NADH + H+ (R04724, EC 1.3.1.9). Catalysed by enoyl-[acyl-carrier protein] reductase / trans-2-enoyl-CoA reductase (NAD+): RVR_2085.
* 3-Oxotetradecanoyl-[acp] <=> (3R)-3-Hydroxytetradecanoyl-[acyl-carrier protein]. (3R)-3-Hydroxytetradecanoyl-[acyl-carrier protein] + NADP+ <=> 3-Oxotetradecanoyl-[acp] + NADPH + H+ (R04566, EC 1.1.1.100). Catalysed by 3-oxoacyl-[acyl-carrier protein] reductase: RVR_6012.
* trans-Tetradec-2-enoyl-[acp] <=> Tetradecanoyl-[acp]. Tetradecanoyl-[acp] + NAD+ <=> trans-Tetradec-2-enoyl-[acp] + NADH + H+ (R04966, EC 1.3.1.9). Catalysed by enoyl-[acyl-carrier protein] reductase / trans-2-enoyl-CoA reductase (NAD+): RVR_2085.
* 3-Oxohexadecanoyl-[acp] <=> (3R)-3-Hydroxypalmitoyl-[acyl-carrier protein]. (3R)-3-Hydroxypalmitoyl-[acyl-carrier protein] + NADP+ <=> 3-Oxohexadecanoyl-[acp] + NADPH + H+ (R04543, EC 1.1.1.100). Catalysed by 3-oxoacyl-[acyl-carrier protein] reductase: RVR_6012.
* trans-Hexadec-2-enoyl-[acp] <=> Hexadecanoyl-[acp]. Hexadecanoyl-[acp] + NAD+ <=> trans-Hexadec-2-enoyl-[acp] + NADH + H+ (R04969, EC 1.3.1.9). Catalysed by enoyl-[acyl-carrier protein] reductase / trans-2-enoyl-CoA reductase (NAD+): RVR_2085.
* Acetyl-CoA <=> Malonyl-CoA. ATP + Acetyl-CoA + HCO3- <=> ADP + Orthophosphate + Malonyl-CoA (R00742, EC 6.4.1.2). Catalysed by acetyl-CoA/propionyl-CoA/long-chain acyl-CoA carboxylase, biotin carboxylase, biotin carboxyl carrier protein: RVR_6459.
* Malonyl-CoA => Malonyl-[acyl-carrier protein]. Malonyl-CoA + Acyl-carrier protein <=> CoA + Malonyl-[acyl-carrier protein] (R01626, EC 2.3.1.39). Catalysed by [acyl-carrier-protein] S-malonyltransferase: fabD (RVR_2846), revK (RVR_8638).
* Hexadecanoic acid => Palmitoyl-CoA. ATP + Hexadecanoic acid + CoA <=> AMP + Palmitoyl-CoA + Diphosphate (R01280, EC 6.2.1.3). Catalysed by long-chain-fatty-acid---CoA ligase: RVR_1764, RVR_2288, RVR_3064, RVR_6015, RVR_8419, RVR_9557.
* 3-Oxoacyl-[acyl-carrier protein] <=> (3R)-3-Hydroxyacyl-[acyl-carrier protein]. (3R)-3-Hydroxyacyl-[acyl-carrier protein] + NADP+ <=> 3-Oxoacyl-[acyl-carrier protein] + NADPH + H+ (R02767, EC 1.1.1.100). Catalysed by 3-oxoacyl-[acyl-carrier protein] reductase: RVR_6012.
* trans-2,3-Dehydroacyl-[acyl-carrier protein] <=> Acyl-[acyl-carrier protein]. Acyl-[acyl-carrier protein] + NAD+ <=> trans-2,3-Dehydroacyl-[acyl-carrier protein] + NADH + H+ (R01403, EC 1.3.1.9). Catalysed by enoyl-[acyl-carrier protein] reductase / trans-2-enoyl-CoA reductase (NAD+): RVR_2085.
* 3-Oxostearoyl-[acp] <=> (3R)-3-Hydroxyoctadecanoyl-[acyl-carrier protein]. 3-Oxostearoyl-[acp] + NADPH + H+ <=> (3R)-3-Hydroxyoctadecanoyl-[acyl-carrier protein] + NADP+ (R07763, EC 1.1.1.100). Catalysed by 3-oxoacyl-[acyl-carrier protein] reductase: RVR_6012.
* Long-chain fatty acid => Long-chain acyl-CoA. ATP + Long-chain fatty acid + CoA <=> AMP + Diphosphate + Long-chain acyl-CoA (R00390, EC 6.2.1.3). Catalysed by long-chain-fatty-acid---CoA ligase: RVR_1764, RVR_2288, RVR_3064, RVR_6015, RVR_8419, RVR_9557.

This pathway is Fatty acid biosynthesis - Actinacidiphila reveromycinica.
KEGG pathway arev00061
Class: Metabolism > Lipid metabolism

## Modules complete in this genome
* beta-Oxidation, acyl-CoA synthesis (M00086)
